AMP biosynthesis via salvage pathway in Dimargaris cristalligena

Class: Purine metabolism. Proteins placed by automatic annotation (unreviewed entries).

Sub-pathway: AMP from adenine
Step 1 of 1: adenine phosphoribosyltransferase (EC 2.4.2.7). Genes: BJ085DRAFT_35693 (A0A4P9ZTJ7)
  AMP + diphosphate = 5-phospho-alpha-D-ribose 1-diphosphate + adenine [RHEA:16609]

Sub-pathway: AMP from adenosine
Step 1 of 1: adenosine kinase (EC 2.7.1.20). Genes: BJ085DRAFT_40501 (A0A4P9ZRT0)
  adenosine + ATP = AMP + ADP + H(+) [RHEA:20824]
